Cell cycle organisation > mitosis and meiosis > chromosome segregation > microtubule destabilizing motor protein (Kinesin-13)
Oryza alta, MapMan bin assignment (PLAZA 5.0)

Identifier: 13.3.2.4
Parent bin: Cell cycle organisation > mitosis and meiosis > chromosome segregation

Genes assigned to this bin (4):
- GWHGAZTO003933
- GWHGAZTO032816
- GWHGAZTO056279
- GWHGAZTO081853
